Pentose phosphate pathway in Halomonas elongata DSM 2581

Genome GCF_000196875.2 (Gammaproteobacteria); 7 of 8 orthologous groups present.

- Zwf, Glucose-6-phosphate dehydrogenase (COG0364; EC 1.1.1.49): HELO_RS14490 (WP_109637508.1, 503 aa)
- Pgl, 6-phosphogluconolactonase (COG0363; EC 3.1.1.31): HELO_RS14485 (WP_013333392.1, 224 aa)
- Rpe, Ribulose-5-phosphate 3-epimerase (COG0036; EC 5.1.3.1): HELO_RS13120 (WP_013333136.1, 232 aa)
- RpiA, Ribose 5-phosphate isomerase A (COG0120; EC 5.3.1.6): HELO_RS00105 (WP_013330778.1, 224 aa)
- RpiB, Ribose 5-phosphate isomerase B (COG0698; EC 5.3.1.6): HELO_RS00960 (WP_013330946.1, 165 aa)
- TktA, Transketolase (COG0021; EC 2.2.1.1): HELO_RS00940 (WP_013330942.1, 672 aa), HELO_RS16170 (WP_013333722.1, 672 aa)
- TalB, Transaldolase (COG0176; EC 2.2.1.2): HELO_RS00945 (WP_013330943.1, 315 aa), HELO_RS06155 (WP_013331880.1, 312 aa), HELO_RS08185 (WP_013332248.1, 316 aa), HELO_RS13720 (WP_013333254.1, 317 aa), HELO_RS16175 (WP_013333723.1, 315 aa)
Not found in this genome: Gnd (COG0362)
